MapMan bin: Cell wall organisation > cell wall proteins > expansin activities > alpha-like-class expansin
Species: Actinidia chinensis
Database: MapMan bin assignment (PLAZA 5.0)
Identifier: 21.4.2.2
Parent bin: Cell wall organisation > cell wall proteins > expansin activities

Genes assigned to this bin (3):
- Actinidia20552
- Actinidia18015
- Actinidia24612
